Organism: Gryllotalpicola protaetiae. Proteins placed by automatic annotation (unreviewed entries).

Sub-pathway: sn-glycerol 3-phosphate from glycerol
Step 1 of 1: glycerol kinase (EC 2.7.1.30). Genes: glpK (D7I44_05565, A0A387BG77)
  glycerol + ATP = sn-glycerol 3-phosphate + ADP + H(+) [RHEA:21644]

Pathway: glycerol degradation via glycerol kinase pathway (polyol metabolism) in Gryllotalpicola protaetiae.
